Peptidoglycan recycling in Ramlibacter rhizophilus

Class: Cell wall biogenesis. Proteins placed by automatic annotation (unreviewed entries).

Member: anhydro-N-acetylmuramic acid kinase (EC 2.7.1.170). Genes: anmK (EZ242_10290, A0A4Z0BMQ8)
  1,6-anhydro-N-acetyl-beta-muramate + ATP + H2O = N-acetyl-D-muramate 6-phosphate + ADP + H(+) [RHEA:24952]
Member: UDP-N-acetylmuramate L-alanyl-gamma-D-glutamyl-meso-2,6-diaminoheptanedioate ligase (EC 6.3.2.45). Genes: mpl (EZ242_09240, A0A4Z0BQH6)
  UDP-N-acetyl-alpha-D-muramate + L-alanyl-gamma-D-glutamyl-meso-2,6-diaminopimelate + ATP = UDP-N-acetyl-alpha-D-muramoyl-L-alanyl-gamma-D-glutamyl-meso-2,6-diaminopimelate + ADP + phosphate + H(+) [RHEA:29563]
Other members. Genes: nagZ (EZ242_20945, A0A4Z0BDE8)
